UMP biosynthesis via salvage pathway in Thermomonospora curvata DSM 43183

Class: Pyrimidine metabolism. Proteins placed by automatic annotation (unreviewed entries).

Sub-pathway: UMP from uracil
Step 1 of 1: uracil phosphoribosyltransferase (EC 2.4.2.9). Genes: upp (Tcur_4937, D1A8D8)
  UMP + diphosphate = 5-phospho-alpha-D-ribose 1-diphosphate + uracil [RHEA:13017]
